Protein export - Staphylococcus sp. AntiMn-1
KEGG pathway stap03060
Organism: Staphylococcus sp. AntiMn-1 (Prokaryotes > Bacteria > Bacilli > Staphylococcus)
Projected from a reference pathway through KEGG orthologs, so not all of it need apply to this organism.
Only part of this genome's gene assignments is listed here.
Class: Genetic Information Processing > Folding, sorting and degradation

Genes
AOB58_1390: arsenite/tail-anchored protein-transporting ATPase [K01551; EC 7.3.2.7, 7.3.-.-]
AOB58_1174: preprotein translocase subunit SecA [K03070; EC 7.4.2.8]
AOB58_1502: preprotein translocase subunit SecE [K03073]
AOB58_1146: preprotein translocase subunit SecG [K03075]
AOB58_2530: preprotein translocase subunit SecY [K03076]
AOB58_823: signal peptidase II [K03101; EC 3.4.23.36]
AOB58_710: signal recognition particle subunit SRP54 [K03106; EC 3.6.5.4]
AOB58_712: fused signal recognition particle receptor [K03110]
AOB58_305: preprotein translocase subunit YajC [K03210]
AOB58_2656: YidC/Oxa1 family membrane protein insertase [K03217]
AOB58_306: SecD/SecF fusion protein [K12257]
